A KEGG organism pathway
Organism: Yersinia frederiksenii (Prokaryotes > Bacteria > Enterobacteria > Yersinia)
The steps and any description are KEGG's general ones. This genome's genes are matched to them by orthology.

Reactions
- UDP-glucose => UDP-glucuronate. UDP-glucose + H2O + 2 NAD+ <=> UDP-glucuronate + 2 NADH + 2 H+ (R00286, EC 1.1.1.22). Catalysed by UDPglucose 6-dehydrogenase: AW19_1106.
- Ascorbate => L-Ascorbate 6-phosphate. Protein N(pi)-phospho-L-histidine + Ascorbate <=> Protein histidine + L-Ascorbate 6-phosphate (R07671, EC 2.7.1.194). Catalysed by ascorbate PTS system EIIA or EIIAB component: AW19_1874; ascorbate PTS system EIIB component: AW19_1875; ascorbate PTS system EIIC component: AW19_1876.
- L-Ribulose 5-phosphate <=> D-Xylulose 5-phosphate (R05850, EC 5.1.3.4). Catalysed by L-ribulose-5-phosphate 4-epimerase: araD (AW19_1179).
- 5-Dehydro-4-deoxy-D-glucarate <=> 2-Hydroxy-3-oxopropanoate + Pyruvate. 5-Dehydro-4-deoxy-D-glucarate <=> Pyruvate + 2-Hydroxy-3-oxopropanoate (R02754, EC 4.1.2.20). Catalysed by 2-dehydro-3-deoxyglucarate aldolase: garL (AW19_3711).
- 2-Hydroxy-3-oxopropanoate + Pyruvate <=> 2-Dehydro-3-deoxy-D-glucarate (R03277, EC 4.1.2.20). Catalysed by 2-dehydro-3-deoxyglucarate aldolase: garL.
- D-Galactarate <=> 5-Dehydro-4-deoxy-D-glucarate. D-Galactarate <=> 5-Dehydro-4-deoxy-D-glucarate + H2O (R05608, EC 4.2.1.42). Catalysed by galactarate dehydratase: garD (AW19_3716).

Name of this pathway: Ascorbate and aldarate metabolism - Yersinia frederiksenii
KEGG pathway yfr00053
Class: Metabolism > Carbohydrate metabolism
